Biosynthesis of ansamycins in Giardia intestinalis (strain ATCC 50803 / WB clone C6)
Subsystem of Path2Models BMID000000140944, a genome-scale metabolic model of Giardia intestinalis (strain ATCC 50803 / WB clone C6). It holds 1 reaction and 1 gene.
The model assigns no subsystems; reactions are grouped by the KEGG pathway of their KEGG reaction, so a group may be only a fragment of its pathway. Arrows are two-way because the pipeline did not curate directions.

reaction | equation | compartment | EC | gene rule | PMID
MNXR60191_i: sedoheptulose-7-phosphate:D-glyceraldehyde-3-phosphate glycolaldehydetransferase | sedoheptulose 7-phosphate(2-) + 1-deoxy-1-imino-D-erythrose 4-phosphate <-> 3-amino-3-deoxy-D-fructose 6-phosphate + D-ribose 5-phosphate | intracellular | 2.2.1.-, 2.2.1.1 | GL50803_9704 | -